# Phytohormone action > ethylene > perception and signal transduction

Organism: Citrus clementina
Source: MapMan bin assignment (PLAZA 5.0)

Phytohormone action > ethylene > perception and signal transduction > receptor protein (ETR/ERS) (4):
LOC18031847, LOC18046012, LOC18046821, LOC18047706

Phytohormone action > ethylene > perception and signal transduction > receptor regulatory factor (RTE/RTH) (2):
LOC18036095, LOC18055475

Phytohormone action > ethylene > perception and signal transduction > receptor regulatory factor (TRP1) (2):
LOC18055712, Ciclev10010190m.g

Phytohormone action > ethylene > perception and signal transduction > signal modulator (ARGOS) (2):
- Ciclev10006368m.g
- LOC18047762 (protein AUXIN-REGULATED GENE INVOLVED IN ORGAN SIZE)

Phytohormone action > ethylene > perception and signal transduction > signal transducer EIN2 kinase (CTR1) (1):
LOC18044397

Phytohormone action > ethylene > perception and signal transduction > signal transducer (EIN2) (1):
- LOC18038324 (ethylene-insensitive protein 2)

Phytohormone action > ethylene > perception and signal transduction > EIN2-stabilizing factor (MHZ3) (1):
LOC18042998

Phytohormone action > ethylene > perception and signal transduction > signal transducer (EIN3/EIL) (6):
Ciclev10017431m.g, LOC18036577, LOC18040526, LOC18043186, LOC18050899, LOC18052059

Phytohormone action > ethylene > perception and signal transduction > EIN3-substrate-adaptor of SCF ubiquitin protein ligase complex (EBF) (2):
- LOC18054673 (EIN3-binding F-box protein 1)
- LOC18054509 (EIN3-binding F-box protein 1)

Identifier: 11.5.2
Parent bin: Phytohormone action > ethylene
Child terms with annotated genes: Phytohormone action > ethylene > perception and signal transduction > receptor protein (ETR/ERS) (4); Phytohormone action > ethylene > perception and signal transduction > receptor regulatory factor (RTE/RTH) (2); Phytohormone action > ethylene > perception and signal transduction > receptor regulatory factor (TRP1) (2); Phytohormone action > ethylene > perception and signal transduction > signal modulator (ARGOS) (2); Phytohormone action > ethylene > perception and signal transduction > signal transducer EIN2 kinase (CTR1) (1); Phytohormone action > ethylene > perception and signal transduction > signal transducer (EIN2) (1); Phytohormone action > ethylene > perception and signal transduction > EIN2-stabilizing factor (MHZ3) (1); Phytohormone action > ethylene > perception and signal transduction > signal transducer (EIN3/EIL) (6); Phytohormone action > ethylene > perception and signal transduction > EIN3-substrate-adaptor of SCF ubiquitin protein ligase complex (EBF) (2)
